Organism: Polynucleobacter hirudinilacicola. Proteins placed by automatic annotation (unreviewed entries).

Member: 6-carboxytetrahydropterin synthase (EC 4.1.2.50). Genes: B6A14_06360 (A0A210RWN4)
  7,8-dihydroneopterin 3'-triphosphate + H2O = 6-carboxy-5,6,7,8-tetrahydropterin + triphosphate + acetaldehyde + 2 H(+) [RHEA:27966]
Member: 7-carboxy-7-deazaguanine synthase (EC 4.3.99.3). Genes: queE (B6A14_06355, A0A210RWX5)
  6-carboxy-5,6,7,8-tetrahydropterin + H(+) = 7-carboxy-7-carbaguanine + NH4(+) [RHEA:27974]
Member: 7-cyano-7-deazaguanine synthase (EC 6.3.4.20). Genes: queC (B6A14_02980, A0A210RYU9)
  7-carboxy-7-carbaguanine + NH4(+) + 2 ATP = 7-cyano-7-carbaguanine + 2 AMP + 2 diphosphate + 2 H(+) [RHEA:27982]

Pathway: 7-cyano-7-deazaguanine biosynthesis (purine metabolism) in Polynucleobacter hirudinilacicola.
